Organism: Phoenix dactylifera

Inferred computationally, by protein orthology, from the curated rice pathway; names of forms and residue numbers follow that pathway's proteins.

Steps:

1. chlorophyll a+diphosphate->chlorophyllide a+phytyl-PP
chlorophyll a + PPi => chlorophyllide a + phytyl-PP
Takes place in: plastid stroma
Where:
  phytyl-PP = (E)-3,7,11,15-tetramethylhexadec-2-en-1-yl diphosphate

Pathway: Chlorophyll cycle
Plant Reactome R-PDA-1119320; GO: chlorophyll cycle (GO:0033354)

Part of: Cofactor biosyntheses